Path2Models BMID000000140894: Phenylalanine metabolism
Organism: Ignisphaera aggregans (strain DSM 17230 / JCM 13409 / AQ1.S1)
4 reactions and 3 genes.
The model assigns no subsystems; reactions are grouped by the KEGG pathway of their KEGG reaction, so a group may be only a fragment of its pathway. Arrows are two-way because the pipeline did not curate directions.

reaction | equation | compartment | EC | gene rule | PMID
MNXR32168_i: L-Phenylalanine:2-oxoglutarate aminotransferase | 2-oxoglutarate + L-phenylalanine <-> keto-phenylpyruvate + L-glutamate | intracellular | 2.6.1.1, 2.6.1.24, 2.6.1.42, 2.6.1.5, 2.6.1.57, 2.6.1.58, 2.6.1.60, 2.6.1.7, 2.6.1.9 | Igag_1579 or Igag_0379 or MetaCyc_GHAH_395_MONOMER | -
MNXR7121_i: L-phenylalanine:NAD+ oxidoreductase (deaminating) | H2O + NAD(+) + L-phenylalanine <-> H(+) + NADH(2-) + NH4(+) + keto-phenylpyruvate | intracellular | 1.4.1.20, 1.4.1.9 | Igag_0379 or Igag_1579 | -
MNXR10200_i: L-Phenylalanine:oxygen oxidoreductase (deaminating) | H2O + dioxygen + L-phenylalanine <-> NH4(+) + keto-phenylpyruvate + hydrogen peroxide | intracellular | 1.4.3.2 | Igag_0379 or Igag_1579 | -
MNXR8072_i: L-phenylalanine:pyruvate aminotransferase | pyruvate + L-phenylalanine <-> keto-phenylpyruvate + L-alanine zwitterion | intracellular | 2.6.1.58 | Igag_0379 or Igag_1579 | -